L-asparagine biosynthesis in Segatella baroniae F0067

Class: Amino-acid biosynthesis. Proteins placed by automatic annotation (unreviewed entries).

Sub-pathway: L-asparagine from L-aspartate (ammonia route)
Step 1 of 1: aspartate--ammonia ligase (EC 6.3.1.1). Genes: asnA (HMPREF9135_1463, U2QI72)
  L-aspartate + NH4(+) + ATP = L-asparagine + AMP + diphosphate + H(+) [RHEA:11372]
